Glycolysis in Nitrosococcus wardiae

Class: Carbohydrate degradation. Proteins placed by automatic annotation (unreviewed entries).

Sub-pathway: D-glyceraldehyde 3-phosphate and glycerone phosphate from D-glucose
Step 2 of 4: glucose-6-phosphate isomerase (EC 5.3.1.9). Genes: pgi (E3U44_17720, A0A4P7C296)
  alpha-D-glucose 6-phosphate = beta-D-fructose 6-phosphate [RHEA:11816]
Step 3 of 4: diphosphate--fructose-6-phosphate 1-phosphotransferase (EC 2.7.1.90). Genes: pfp (E3U44_01950, A0A4P7BWD2)
  beta-D-fructose 6-phosphate + diphosphate = beta-D-fructose 1,6-bisphosphate + phosphate + H(+) [RHEA:13613]
Step 4 of 4: fructose-bisphosphate aldolase (EC 4.1.2.13). Genes: E3U44_06980 (A0A4P7BYG3)
  beta-D-fructose 1,6-bisphosphate = D-glyceraldehyde 3-phosphate + dihydroxyacetone phosphate [RHEA:14729]

Sub-pathway: D-glyceraldehyde 3-phosphate from glycerone phosphate
Step 1 of 1: triose-phosphate isomerase (EC 5.3.1.1). Genes: tpiA (E3U44_02940, A0A4P7BYS2)
  D-glyceraldehyde 3-phosphate = dihydroxyacetone phosphate [RHEA:18585]

Sub-pathway: pyruvate from D-glyceraldehyde 3-phosphate
Step 2 of 5: phosphoglycerate kinase (EC 2.7.2.3). Genes: pgk (E3U44_06970, A0A4P7BY65)
  (2R)-3-phosphoglycerate + ATP = (2R)-3-phospho-glyceroyl phosphate + ADP [RHEA:14801]
Step 3 of 5: phosphoglycerate mutase (2,3-diphosphoglycerate-dependent) (EC 5.4.2.11); phosphoglycerate mutase (2,3-diphosphoglycerate-independent) (EC 5.4.2.12). Genes: gpmI (E3U44_04000, A0A4P7BXA1), gpmA (E3U44_16465, A0A4P7C275)
  (2R)-2-phosphoglycerate = (2R)-3-phosphoglycerate [RHEA:15901]
Step 4 of 5: phosphopyruvate hydratase (EC 4.2.1.11). Genes: eno (E3U44_10515, A0A4P7C076)
  (2R)-2-phosphoglycerate = phosphoenolpyruvate + H2O [RHEA:10164]
Step 5 of 5: pyruvate kinase (EC 2.7.1.40). Genes: pyk (E3U44_06975, A0A4P7BW43), pyk (E3U44_12830, A0A4P7C131)
  pyruvate + ATP = phosphoenolpyruvate + ADP + H(+) [RHEA:18157]
